Serine biosynthesis in Candidatus Symbiobacter mobilis CR

Genome GCF_000477435.1 (Betaproteobacteria); 3 of 4 orthologous groups present.

- SerC, Phosphoserine aminotransferase (COG1932; EC 2.6.1.52): CENROD_RS04050 (WP_041194042.1, 363 aa), CENROD_RS11830 (WP_022776614.1, 365 aa)
- SerB, Phosphoserine phosphatase (COG0560; EC 3.1.3.3): CENROD_RS01955 (WP_022771387.1, 248 aa), CENROD_RS04595 (WP_022771944.1, 222 aa)
- GlyA, Glycine/serine hydroxymethyltransferase (COG0112; EC 2.1.2.1): CENROD_RS09850 (WP_022775505.1, 418 aa)
Not found in this genome: SerA (COG0111)
